# DNA replication - Sphingomonas paludis CJ99
KEGG pathway spaf03030
Organism: Sphingomonas paludis CJ99 (Prokaryotes > Bacteria > Alphaproteobacteria > Sphingomonadales)
Genes are placed on KEGG's reference pathway by orthology. The organism may not use every step.
Only part of this genome's gene assignments is listed here.
Class: Genetic Information Processing > Replication and repair

Genes:
- dnaN (ACPVPU_02965): DNA polymerase III subunit beta [K02338; EC 2.7.7.7]
- rnhA (ACPVPU_11540): ribonuclease HI [K03469; EC 3.1.26.4]
